Pathway: Efferocytosis - Cryptococcus gattii
KEGG pathway cgi04148
Organism: Cryptococcus gattii (Eukaryotes > Fungi > Basidiomycetes > Tremellomycetes)
Genes are placed on KEGG's reference pathway by orthology. The organism may not use every step.
Class: Cellular Processes > Transport and catabolism

Interactions and regulation (reference wiring, genes placed by orthology)
* CGB_A3440W [DRS2] binds CGB_N3010W [TMEM30].
* CGB_A3440W [DRS2] changes state to Phosphatidylserine.
* CGB_I2640C [RAB5C]/CGB_M1400W [RAB5C] binds CGB_B2370C [VPS3] group (CGB_B2370C [VPS3], CGB_F2050W [VPS8], CGB_N1420W [VPS11], CGB_B9090C [VPS16], CGB_C2010C [VPS18], CGB_E2330C [VPS33A]).
* CGB_L3490W [DUSP2S] inhibits CGB_E0290W [ERK]/CGB_E0450W [ERK].
* CGB_E0290W [ERK]/CGB_E0450W [ERK] indirectly induces expression of CGB_L3020C [ATP2A].
* CGB_C5240W [PQLC2]/CGB_A2780C [PQLC2] changes state to L-Arginine.
* CGB_N1420W [VPS11] group (CGB_N1420W [VPS11], CGB_B9090C [VPS16], CGB_C2010C [VPS18], CGB_E2330C [VPS33A], CGB_L0360C [VPS39], CGB_H3560C [VPS41]) binds CGB_K3630W [RAB7A].

Genes
* CGB_D5450C: D-erythro-sphingosine kinase [K04718; EC 2.7.1.91]
* CGB_E0290W: mitogen-activated protein kinase CPK1 [K04371; EC 2.7.11.24]
* CGB_E0450W: mitogen-activated protein (MAP) kinase [K04371; EC 2.7.11.24]
* CGB_L3020C: calcium-transporting ATPase sarcoplasmic/endoplasmic reticulum type (Calcium pump) [K05853; EC 7.2.2.10]
* CGB_C0630C: mitogen-activated protein kinase [K04441; EC 2.7.11.24]
* CGB_L3490W: protein tyrosine/threonine phosphatase [K04459; EC 3.1.3.16, 3.1.3.48]
* CGB_A3440W: phospholipid-transporting ATPase DRS2 [K14802; EC 7.6.2.1]
* CGB_N3010W: LEM3 (ligand-effect modulator 3)/CDC50 family transcription regulatory protein [K26935]
* CGB_F6150C: hypothetical protein [K12366]
* CGB_M0040W: rho GTPase [K04392]
* CGB_C7290W: small GTPase [K04392]
* CGB_I2640C: GTPase [K07889]
* CGB_M1400W: GTPase [K07889]
* CGB_B2370C: hypothetical protein [K20177]
* CGB_F2050W: late endosome to vacuole transport-related protein [K20178]
* CGB_N1420W: vacuolar membrane protein [K20179]
* CGB_B9090C: vacuole organization and biogenesis-related protein [K20180]
* CGB_C2010C: DigA protein [K20181]
* CGB_E2330C: vacuolar protein sorting 33A [K20182]
* CGB_L0360C: rab guanyl-nucleotide exchange factor [K20183]
* CGB_H3560C: vacuolar protein sorting 41 [K20184]
* CGB_K3630W: RAB small monomeric GTPase [K07897; EC 3.6.5.2]
* CGB_C5240W: hypothetical protein [K23678]
* CGB_A2780C: vacuolar membrane protein [K23678]
* CGB_G6170C: arginase [K01476; EC 3.5.3.1]
* CGB_C7220C: ornithine decarboxylase [K01581; EC 4.1.1.17]
* CGB_E3100C: ubiquinol-cytochrome c reductase iron-sulfur subunit, mitochondrial precursor [K00411; EC 7.1.1.8]
* CGB_A5650W: lipid particle protein [K01052; EC 3.1.1.13]
